Glycogen biosynthesis in Marinobacter panjinensis

Class: Glycan biosynthesis. Proteins placed by automatic annotation (unreviewed entries).

Member: glucose-1-phosphate adenylyltransferase (EC 2.7.7.27). Genes: glgC (FDP08_02455, A0A4U6R089)
  alpha-D-glucose 1-phosphate + ATP + H(+) = ADP-alpha-D-glucose + diphosphate [RHEA:12120]
Member: starch synthase (EC 2.4.1.21). Genes: glgA (FDP08_02465, A0A4U6R0Z1)
  [(1->4)-alpha-D-glucosyl](n) + ADP-alpha-D-glucose = [(1->4)-alpha-D-glucosyl](n+1) + ADP + H(+) [RHEA:18189]
Other members. Genes: glgB (FDP08_02460, A0A4U6R2K3)
